Galactose metabolism in Caballeronia glebae

Class: Carbohydrate metabolism. Proteins placed by automatic annotation (unreviewed entries).

Member: UDP-glucose 4-epimerase (EC 5.1.3.2). Genes: AWB82_03760 (A0A158B992)
  UDP-alpha-D-glucose = UDP-alpha-D-galactose [RHEA:22168]
